L-threonine biosynthesis in Natronosporangium hydrolyticum

Class: Amino-acid biosynthesis. Proteins placed by automatic annotation (unreviewed entries).

Sub-pathway: L-threonine from L-aspartate
Step 1 of 5: aspartate kinase (EC 2.7.2.4). Genes: JQS43_01005 (A0A895YC18)
  L-aspartate + ATP = 4-phospho-L-aspartate + ADP [RHEA:23776]
Step 2 of 5: aspartate-semialdehyde dehydrogenase (EC 1.2.1.11). Genes: asd (JQS43_01010, A0A895YFW9)
  L-aspartate 4-semialdehyde + phosphate + NADP(+) = 4-phospho-L-aspartate + NADPH + H(+) [RHEA:24284]
Step 3 of 5: homoserine dehydrogenase (EC 1.1.1.3). Genes: JQS43_05745 (A0A895YPE5)
  L-homoserine + NAD(+) = L-aspartate 4-semialdehyde + NADH + H(+) [RHEA:15757]
  L-homoserine + NADP(+) = L-aspartate 4-semialdehyde + NADPH + H(+) [RHEA:15761]
Step 4 of 5: homoserine kinase (EC 2.7.1.39). Genes: thrB (JQS43_05760, A0A895YMC9)
  L-homoserine + ATP = O-phospho-L-homoserine + ADP + H(+) [RHEA:13985]
Step 5 of 5: threonine synthase (EC 4.2.3.1). Genes: JQS43_05750 (A0A895YK04)
  O-phospho-L-homoserine + H2O = L-threonine + phosphate [RHEA:10840]
